L-homocysteine biosynthesis in Affinirhizobium straminoryzae

Class: Amino-acid biosynthesis. Proteins placed by automatic annotation (unreviewed entries).

Sub-pathway: L-homocysteine from S-adenosyl-L-homocysteine
Step 1 of 1: adenosylhomocysteinase (EC 3.13.2.1). Genes: ahcY (FNA46_10985, A0A549TAR2)
  S-adenosyl-L-homocysteine + H2O = L-homocysteine + adenosine [RHEA:21708]
